indole-3-acetate biosynthesis I

Organism: Calotropis gigantea
Source: CgiganteaCyc enzyme list, placed on PMN pathways by enzyme name (computationally predicted pathway/genome database)

Identifier: PWYDQC-4
Synonyms: auxin biosynthesis; IPA auxin biosynthesis; IAA biosynthesis I; indole-3-acetic acid biosynthesis I
Pathway class: Auxin Biosynthesis
Evidence in the reference record: computational

Summary (from the reference record of this pathway):
The phytohormone family of auxins regulates many plant biological processes including cell division, elongation, differentiation, root initiation, tropic responses, flowering, fruit ripening, and senescence [PMID 15749753]. Indole-3-acetic acid (IAA) is the most abundant natural plant auxin. This is the main tryptophan-dependent pathway for auxin biosynthesis in Arabidopsis thaliana and most likely other plants as well [PMID 22025724, 22155950]. Prior to the work of [PMID 22025724], each of the 2 reactions in this pathway were believed to participate in separate tryptophan-dependent pathways for auxin synthesis, one involving indole-3-pyruvate (IPA) and one involving a tryptamine intermediate (see indole-3-acetate biosynthesis II for a diagram that integrates the various pathway that have been suggested for IAA biosynthesis). However, it has now been shown that both enzymes participate in a simple pathway that generates indole-3-acetate from L-tryptophan in two steps [PMID 22025724]. Studies of Arabidopsis mutants indicate that indole acetaldehyde, previously considered an intermediate in the conversion of IPA to IAA, is not formed [PMID 22025724]. The pathway has been confirmed in several ways, including expression of the Arabidopsis YUC2 protein in E coli [PMID 22025724]. Mutations in the orthologous maize genes spi1 and vt2 greatly reduce auxin levels and have severe phenotypes, indicating that this pathway is important in maize as well [PMID 18799737, 21335375]. Double spi1/vt2 mutants have the same reduction in auxin levels as the vt2 single mutant, supporting the conclusion that these genes function in the same pathway [PMID 21335375].

Reaction steps:
1. L-tryptophan + pyruvate <=> L-alanine + (indol-3-yl)pyruvate (EC 2.6.1.99; RXN-10139)
   no enzyme is linked to this step in the database
2. (indol-3-yl)pyruvate + NADPH + dioxygen + H+ => (indol-3-yl)acetate + CO2 + NADP+ + H2O (EC 1.14.13.168; RXNDQC-2)
   enzyme: indole-3-pyruvate monooxygenase, encoded by CAL_G005849, CAL_G004654, CAL_G007892, CAL_G011316, CAL_G011317, CAL_G009415, CAL_G011318, CAL_G004653, CAL_G015281, CAL_G016326, CAL_G000728

Genes (11): CAL_G005849, CAL_G004654, CAL_G007892, CAL_G011316, CAL_G011317, CAL_G009415, CAL_G011318, CAL_G004653, CAL_G015281, CAL_G016326, CAL_G000728
